urate conversion to allantoin I in Microchloropsis gaditana
Subsystem of 16bestgem Nannochloropsis gaditana, a genome-scale metabolic model of Microchloropsis gaditana. It holds 3 reactions and 4 genes.

reaction | equation | compartment | EC | gene rule | PMID
Urate:oxygen oxidoreductase | urate + dioxygen + H2O => (S)-5-hydroxyisourate + hydrogen peroxide | cytosol | - | (Naga_100026g15) or (Naga_100052g25) | -
5-Hydroxyisourate amidohydrolase | (S)-5-hydroxyisourate + H2O => H+ + (S)-2-oxo-4-hydroxy-4-carboxy-5-ureidoimidazoline | cytosol | - | (Naga_100034g15) or (Naga_100149g8) | -
ohcu decarboxylase | H+ + (S)-2-oxo-4-hydroxy-4-carboxy-5-ureidoimidazoline => (S)-(+)-allantoin + CO2 | cytosol | - | (Naga_100034g15) or (Naga_100149g8) | -

Genes: Naga_100034g15, Naga_100149g8, Naga_100026g15, Naga_100052g25